# Cysteine and methionine metabolism - Chlamydia avium
KEGG pathway cav00270
Organism: Chlamydia avium (Prokaryotes > Bacteria > Chlamydiota > Chlamydia)
Derived from the reference map by orthology, which does not show that the pathway is active here.
Class: Metabolism > Amino acid metabolism

Reactions:
  5'-Methylthioadenosine => S-Methyl-5-thio-D-ribose 1-phosphate. 5'-Methylthioadenosine + Orthophosphate <=> Adenine + S-Methyl-5-thio-D-ribose 1-phosphate (R01402, EC 2.4.2.28). Catalysed by purine-nucleoside/S-methyl-5'-thioadenosine phosphorylase / adenosine deaminase: M832_02290.
  L-Aspartate => 4-Phospho-L-aspartate. ATP + L-Aspartate <=> ADP + 4-Phospho-L-aspartate (R00480, EC 2.7.2.4). Catalysed by aspartate kinase: lysC (M832_04810).
  4-Phospho-L-aspartate => L-Aspartate 4-semialdehyde. L-Aspartate 4-semialdehyde + Orthophosphate + NADP+ <=> 4-Phospho-L-aspartate + NADPH + H+ (R02291, EC 1.2.1.11). Catalysed by aspartate-semialdehyde dehydrogenase: asd (M832_04820).
  3-Sulfino-L-alanine => 3-Sulfinylpyruvate. 3-Sulfino-L-alanine + 2-Oxoglutarate <=> 3-Sulfinylpyruvate + L-Glutamate (R02619, EC 2.6.1.1). Catalysed by aspartate aminotransferase: aspC (M832_08030).
  L-Cysteine <=> Mercaptopyruvate. L-Cysteine + 2-Oxoglutarate <=> Mercaptopyruvate + Glutamate (R00896, EC 2.6.1.1). Catalysed by aspartate aminotransferase: aspC.
  L-Cysteate <=> 3-Sulfopyruvate. L-Cysteate + 2-Oxoglutarate <=> 3-Sulfopyruvate + L-Glutamate (R02433, EC 2.6.1.1). Catalysed by aspartate aminotransferase: aspC.
  (2R)-3-Sulfolactate <=> 3-Sulfopyruvate. (2R)-3-Sulfolactate + NAD+ <=> 3-Sulfopyruvate + NADH + H+ (R07136, EC 1.1.1.37). Catalysed by malate dehydrogenase: mdh (M832_05030).
